MapMan bin: Protein translocation > nucleus > nucleocytoplasmic transport > Ran-activation accessory protein (RanBP1)
Species: Saccharum spontaneum
Database: MapMan bin assignment (PLAZA 5.0)
Identifier: 23.5.1.5
Parent bin: Protein translocation > nucleus > nucleocytoplasmic transport

Genes assigned to this bin (6):
- Sspon.01G0037900-2C
- Sspon.01G0037900-1B
- Sspon.07G0010060-2B
- Sspon.07G0010060-1T
- Sspon.01G0037900-3D
- Sspon.07G0010060-1A
